# Ether lipid metabolism - Clinocottus analis (woolly sculpin)
KEGG pathway cana00565
Organism: Clinocottus analis (woolly sculpin) (Eukaryotes > Animals > Fishes > other Teleostei)
The steps and any description are KEGG's general ones. This genome's genes are matched to them by orthology.
Class: Metabolism > Lipid metabolism

Sulfoglycolipids biosynthesis, ceramide/1-alkyl-2-acylglycerol => sulfatide/seminolipid (module M00067, complete in this genome):
1. N-Acylsphingosine => Galactosylceramide. UDP-alpha-D-galactose + N-Acylsphingosine <=> UDP + Galactosylceramide (R01500, EC 2.4.1.47). Catalysed by ceramide galactosyltransferase: ugt8 (137793285).
2. Galactosylceramide => Sulfatide. 3'-Phosphoadenylyl sulfate + Galactosylceramide <=> Adenosine 3',5'-bisphosphate + Sulfatide (R04017, EC 2.8.2.11). Catalysed by galactosylceramide sulfotransferase: gal3st1a (137778956), gal3st1b (137783834).
3. New starting compound: 1-Alkyl-2-acylglycerol => Galactosyl-1-alkyl-2-acylglycerol. 1-Alkyl-2-acylglycerol + UDP-alpha-D-galactose <=> Galactosyl-1-alkyl-2-acylglycerol + UDP (R10804, EC 2.4.1.47). Catalysed by ceramide galactosyltransferase: ugt8.
4. Galactosyl-1-alkyl-2-acylglycerol => Seminolipid. 3'-Phosphoadenylyl sulfate + Galactosyl-1-alkyl-2-acylglycerol <=> Adenosine 3',5'-bisphosphate + Seminolipid (R10805, EC 2.8.2.11). Catalysed by galactosylceramide sulfotransferase: gal3st1a, gal3st1b.

Further reactions:
- 1-(1-Alkenyl)-sn-glycero-3-phosphocholine => sn-Glycero-3-phosphocholine. 1-(1-Alkenyl)-sn-glycero-3-phosphocholine + H2O <=> Aldehyde + sn-Glycero-3-phosphocholine (R02745, EC 3.3.2.2). Catalysed by alkenylglycerophosphocholine hydrolase: tmem86b (137787240), tmem86a (137804434).
- sn-Glycero-3-phosphoethanolamine => 1-(1-Alkenyl)-sn-glycero-3-phosphoethanolamine. 1-(1-Alkenyl)-sn-glycero-3-phosphoethanolamine + H2O <=> Aldehyde + sn-Glycero-3-phosphoethanolamine (R03415, EC 3.3.2.2). Catalysed by alkenylglycerophosphocholine hydrolase: tmem86b, tmem86a.
- 1-(1-Alkenyl)-sn-glycero-3-phosphoethanolamine => O-1-Alk-1-enyl-2-acyl-sn-glycero-3-phosphoethanolamine. Acyl-CoA + 1-(1-Alkenyl)-sn-glycero-3-phosphoethanolamine <=> CoA + O-1-Alk-1-enyl-2-acyl-sn-glycero-3-phosphoethanolamine (R04413, EC 2.3.1.121). Catalysed by lysophospholipid acyltransferase: lpcat4 (137792650).
- O-1-Alk-1-enyl-2-acyl-sn-glycero-3-phosphoethanolamine => 1-(1-Alkenyl)-sn-glycero-3-phosphoethanolamine. O-1-Alk-1-enyl-2-acyl-sn-glycero-3-phosphoethanolamine + H2O <=> 1-(1-Alkenyl)-sn-glycero-3-phosphoethanolamine + Carboxylate (R07379, EC 3.1.1.4). Catalysed by secretory phospholipase A2: pla2g1b (137778963), 137783983, 137784019, pla2g3 (137784074), pla2g10 (137787056), proca1 (137790743), pla2g12a (137793127), 137793166, 137794789, 137794790; phospholipase B1, membrane-associated: 137785672, si:dkey-177p2.18 (137785934), plb1 (137788013), 137802386; cytosolic phospholipase A2: 137779760, 137779762, 137779763, 137799059; calcium-independent phospholipase A2: pla2g6 (137802062); HRAS-like suppressor 3: 137787817, 137790122, plaat1l (137794263).
- 1-(1-Alkenyl)-sn-glycero-3-phosphoethanolamine => 1-(1-Alkenyl)-sn-glycerol. 1-(1-Alkenyl)-sn-glycero-3-phosphoethanolamine + H2O <=> 1-(1-Alkenyl)-sn-glycerol + Ethanolamine phosphate (R07380, EC 3.1.4.-). Catalysed by ectonucleotide pyrophosphatase/phosphodiesterase family member 6: enpp6 (137797082).
- 1-(1-Alkenyl)-sn-glycero-3-phosphoethanolamine => 1-(1-Alkenyl)-sn-glycero-3-phosphate. 1-(1-Alkenyl)-sn-glycero-3-phosphoethanolamine + H2O <=> 1-(1-Alkenyl)-sn-glycero-3-phosphate + Ethanolamine (R07388, EC 3.1.4.39). Catalysed by ectonucleotide pyrophosphatase/phosphodiesterase family member 2: enpp2 (137780976), enpp2l (137784554); lysophospholipase D: gdpd3a (137786821), gdpd1 (137790620).
- O-1-Alk-1-enyl-2-acyl-sn-glycero-3-phosphoethanolamine <=> 1-Alkenyl-2-acylglycerol. O-1-Alk-1-enyl-2-acyl-sn-glycero-3-phosphoethanolamine + CMP <=> 1-Alkenyl-2-acylglycerol + CDP-ethanolamine (R07384, EC 2.7.8.1). Catalysed by ethanolaminephosphotransferase: selenoi (137785751); choline/ethanolamine phosphotransferase: cept1b (137798858).
- O-1-Alk-1-enyl-2-acyl-sn-glycero-3-phosphoethanolamine => 2-Acyl-1-(1-alkenyl)-sn-glycero-3-phosphate. O-1-Alk-1-enyl-2-acyl-sn-glycero-3-phosphoethanolamine + H2O <=> 2-Acyl-1-(1-alkenyl)-sn-glycero-3-phosphate + Ethanolamine (R07385, EC 3.1.4.4). Catalysed by phospholipase D1/2: pld1a (137787467), pld1b (137788632), pld2 (137802557).
- 1-Alkyl-2-acetyl-sn-glycerol => 2-Acetyl-1-alkyl-sn-glycero-3-phosphocholine. CDP-choline + 1-Alkyl-2-acetyl-sn-glycerol <=> CMP + 2-Acetyl-1-alkyl-sn-glycero-3-phosphocholine (R04321, EC 2.7.8.2). Catalysed by diacylglycerol cholinephosphotransferase: chpt1 (137791302); choline/ethanolamine phosphotransferase: cept1b.
- 2-Acetyl-1-alkyl-sn-glycero-3-phosphocholine => 1-Organyl-2-lyso-sn-glycero-3-phosphocholine. 2-Acetyl-1-alkyl-sn-glycero-3-phosphocholine + H2O <=> 1-Organyl-2-lyso-sn-glycero-3-phosphocholine + Acetate (R04452, EC 3.1.1.47). Catalysed by platelet-activating factor acetylhydrolase: pla2g7 (137785318); platelet-activating factor acetylhydrolase IB subunit alpha: 137802157; platelet-activating factor acetylhydrolase IB subunit beta/gamma: pafah1b3 (137781292), pafah1b2 (137802928).
- 1-Organyl-2-lyso-sn-glycero-3-phosphocholine => 2-Acetyl-1-alkyl-sn-glycero-3-phosphocholine. Acetyl-CoA + 1-Organyl-2-lyso-sn-glycero-3-phosphocholine <=> CoA + 2-Acetyl-1-alkyl-sn-glycero-3-phosphocholine (R03437, EC 2.3.1.67). Catalysed by lysophosphatidylcholine acyltransferase / lyso-PAF acetyltransferase: 137781470, lpcat1 (137784839), lpcat2 (137805214); lysophospholipid acyltransferase: lpcat4.
- 1-Organyl-2-lyso-sn-glycero-3-phosphocholine => 1-Radyl-2-acyl-sn-glycero-3-phosphocholine. Acyl-CoA + 1-Organyl-2-lyso-sn-glycero-3-phosphocholine <=> CoA + 1-Radyl-2-acyl-sn-glycero-3-phosphocholine (R03438, EC 2.3.1.23). Catalysed by lysophosphatidylcholine acyltransferase / lyso-PAF acetyltransferase: 137781470, lpcat1, lpcat2.
- 1-Radyl-2-acyl-sn-glycero-3-phosphocholine => 1-Organyl-2-lyso-sn-glycero-3-phosphocholine. 1-Radyl-2-acyl-sn-glycero-3-phosphocholine + H2O <=> 1-Organyl-2-lyso-sn-glycero-3-phosphocholine + Carboxylate (R07387, EC 3.1.1.4). Catalysed by secretory phospholipase A2: pla2g1b, 137783983, 137784019, pla2g3, pla2g10, proca1, pla2g12a, 137793166, 137794789, 137794790; phospholipase B1, membrane-associated: 137785672, si:dkey-177p2.18, plb1, 137802386; cytosolic phospholipase A2: 137779760, 137779762, 137779763, 137799059; calcium-independent phospholipase A2: pla2g6; HRAS-like suppressor 3: 137787817, 137790122, plaat1l.
- 2-Acyl-1-alkyl-sn-glycero-3-phosphate => 1-Alkyl-2-acylglycerol. 2-Acyl-1-alkyl-sn-glycero-3-phosphate + H2O <=> 1-Alkyl-2-acylglycerol + Orthophosphate (R04162, EC 3.1.3.4). Catalysed by phospholipid phosphatase: ppap2d (137787165), plpp3 (137795378), 137802549, 137805324.
- 1-Alkyl-2-acylglycerol => 1-Alkyl-2-acylglycerophosphoethanolamine. CDP-ethanolamine + 1-Alkyl-2-acylglycerol <=> CMP + 1-Alkyl-2-acylglycerophosphoethanolamine (R06364, EC 2.7.8.1). Catalysed by ethanolaminephosphotransferase: selenoi; choline/ethanolamine phosphotransferase: cept1b.
- 1-Alkyl-2-acylglycerophosphoethanolamine => O-1-Alk-1-enyl-2-acyl-sn-glycero-3-phosphoethanolamine. 1-Alkyl-2-acylglycerophosphoethanolamine + 2 Ferrocytochrome b5 + Oxygen + 2 H+ <=> O-1-Alk-1-enyl-2-acyl-sn-glycero-3-phosphoethanolamine + 2 Ferricytochrome b5 + 2 H2O (R04571, EC 1.14.19.77). Catalysed by plasmanylethanolamine desaturase: peds1b (137800263), peds1a (137803571).
- 1-Alkyl-2-acylglycerol => 1-Radyl-2-acyl-sn-glycero-3-phosphocholine. 1-Alkyl-2-acylglycerol + CDP-choline <=> 1-Radyl-2-acyl-sn-glycero-3-phosphocholine + CMP (R07389, EC 2.7.8.2). Catalysed by diacylglycerol cholinephosphotransferase: chpt1; choline/ethanolamine phosphotransferase: cept1b.
- Acylglycerone phosphate => O-Alkylglycerone phosphate. Acylglycerone phosphate + Long-chain alcohol <=> O-Alkylglycerone phosphate + Long-chain acid anion (R04311, EC 2.5.1.26). Catalysed by alkyldihydroxyacetonephosphate synthase: agps (137783120).

Modules complete in this genome:
- Sulfoglycolipids biosynthesis, ceramide/1-alkyl-2-acylglycerol => sulfatide/seminolipid (M00067)
